Lipoprotein biosynthesis (diacylglyceryl transfer) in Pontixanthobacter gangjinensis

Class: Protein modification. Proteins placed by automatic annotation (unreviewed entries).

Member: phosphatidylglycerol--prolipoprotein diacylglyceryl transferase (EC 2.5.1.145). Genes: lgt (GRI36_03555, A0A6I4SMH2)
  L-cysteinyl-[prolipoprotein] + a 1,2-diacyl-sn-glycero-3-phospho-(1'-sn-glycerol) = an S-1,2-diacyl-sn-glyceryl-L-cysteinyl-[prolipoprotein] + sn-glycerol 1-phosphate + H(+) [RHEA:56712]
